# Pentose and glucuronate interconversions - Pseudomonas nitroreducens
KEGG pathway pnt00040
Organism: Pseudomonas nitroreducens (Prokaryotes > Bacteria > other Gammaproteobacteria > Pseudomonas)
Genes are placed on KEGG's reference pathway by orthology. The organism may not use every step.
Class: Metabolism > Carbohydrate metabolism

Reactions
  UDP-glucose <=> UDP-glucuronate. UDP-glucose + H2O + 2 NAD+ <=> UDP-glucuronate + 2 NADH + 2 H+ (R00286, EC 1.1.1.22). Catalysed by UDPglucose 6-dehydrogenase: G5B91_05450.
  D-Glucose 1-phosphate => UDP-glucose. UTP + D-Glucose 1-phosphate <=> Diphosphate + UDP-glucose (R00289, EC 2.7.7.9). Catalysed by UTP--glucose-1-phosphate uridylyltransferase: galU (G5B91_17435).
  2,5-Dioxopentanoate => 2-Oxoglutarate. 2,5-Dioxopentanoate + NADP+ + H2O <=> 2-Oxoglutarate + NADPH + H+ (R00264, EC 1.2.1.26). Catalysed by 2,5-dioxopentanoate dehydrogenase: G5B91_04360.
  D-Ribulose 5-phosphate <=> D-Xylulose 5-phosphate (R01529, EC 5.1.3.1). Catalysed by ribulose-phosphate 3-epimerase: rpe (G5B91_03110).
